# Cysteine and methionine metabolism - Ignicoccus hospitalis
KEGG pathway iho00270
Organism: Ignicoccus hospitalis (Prokaryotes > Archaea > Thermoproteota > Ignicoccus)
Derived from the reference map by orthology, which does not show that the pathway is active here.
Class: Metabolism > Amino acid metabolism

Methionine degradation (module M00035, partly present)
Step 1: L-Methionine => S-Adenosyl-L-methionine. Orthophosphate + Diphosphate + S-Adenosyl-L-methionine <=> ATP + L-Methionine + H2O (R00177, EC 2.5.1.6). Catalysed by S-adenosylmethionine synthetase: Igni_0158.
Step 2: S-Adenosyl-L-methionine => S-Adenosyl-L-homocysteine. S-Adenosyl-L-methionine + DNA cytosine <=> S-Adenosyl-L-homocysteine + 5-Methylcytosine in DNA (R04858, EC 2.1.1.37). Catalysed by DNA (cytosine-5)-methyltransferase 1: Igni_1125.
Step 3: S-Adenosyl-L-homocysteine => L-Homocysteine. S-Adenosyl-L-homocysteine + H2O <=> Adenosine + L-Homocysteine (R00192, EC 3.13.2.1). Catalysed by adenosylhomocysteinase: Igni_0040.
Step 4: L-Serine + L-Homocysteine => L-Cystathionine. Reaction R01290. No gene is listed for this step.

Further reactions
S-Adenosyl-L-methionine => S-Adenosylmethioninamine. S-Adenosyl-L-methionine + H+ <=> S-Adenosylmethioninamine + CO2 (R00178, EC 4.1.1.50). Catalysed by S-adenosylmethionine decarboxylase: Igni_0686, Igni_0611.
S-Adenosylmethioninamine => 5'-Methylthioadenosine. S-Adenosylmethioninamine + Putrescine <=> 5'-Methylthioadenosine + Spermidine (R01920, EC 2.5.1.16). Catalysed by spermidine synthase: Igni_0633.
5'-Methylthioadenosine => S-Methyl-5-thio-D-ribose 1-phosphate. 5'-Methylthioadenosine + Orthophosphate <=> Adenine + S-Methyl-5-thio-D-ribose 1-phosphate (R01402, EC 2.4.2.28). Catalysed by 5'-methylthioadenosine phosphorylase: Igni_1103, Igni_0351.
L-Aspartate => 4-Phospho-L-aspartate. ATP + L-Aspartate <=> ADP + 4-Phospho-L-aspartate (R00480, EC 2.7.2.4). Catalysed by aspartate kinase: Igni_0199.
4-Phospho-L-aspartate => L-Aspartate 4-semialdehyde. L-Aspartate 4-semialdehyde + Orthophosphate + NADP+ <=> 4-Phospho-L-aspartate + NADPH + H+ (R02291, EC 1.2.1.11). Catalysed by aspartate-semialdehyde dehydrogenase: Igni_0752.
O-Succinyl-L-homoserine => L-Cystathionine. O-Succinyl-L-homoserine + L-Cysteine <=> L-Cystathionine + Succinate (R03260, EC 2.5.1.48). Catalysed by cystathionine gamma-synthase: Igni_1102.
L-Homocysteine => L-Methionine. 5-Methyltetrahydropteroyltri-L-glutamate + L-Homocysteine <=> Tetrahydropteroyltri-L-glutamate + L-Methionine (R04405, EC 2.1.1.14). Catalysed by 5-methyltetrahydropteroyltriglutamate--homocysteine methyltransferase: Igni_0747, Igni_0748.
O-Acetyl-L-serine + Hydrogen sulfide => L-Cysteine. O-Acetyl-L-serine + Hydrogen sulfide <=> L-Cysteine + Acetate (R00897, EC 2.5.1.47). Catalysed by cysteine synthase: Igni_0580.
O-Acetyl-L-homoserine => L-Homocysteine. O-Acetyl-L-homoserine + Thiosulfate + Thioredoxin + H+ <=> L-Homocysteine + Sulfite + Thioredoxin disulfide + Acetate (R02026). Catalysed by cystathionine gamma-synthase: Igni_1102.
O-Acetyl-L-homoserine => L-Cystathionine. O-Acetyl-L-homoserine + L-Cysteine <=> L-Cystathionine + Acetate (R03217, EC 2.5.1.48). Catalysed by cystathionine gamma-synthase: Igni_1102.
O-Succinyl-L-homoserine => 2-Oxobutanoate. O-Succinyl-L-homoserine + H2O <=> 2-Oxobutanoate + Succinate + Ammonia (R00999, EC 2.5.1.48). Catalysed by cystathionine gamma-synthase: Igni_1102.
O-Succinyl-L-homoserine => L-Homocysteine. O-Succinyl-L-homoserine + Hydrogen sulfide <=> L-Homocysteine + Succinate (R01288, EC 2.5.1.48). Catalysed by cystathionine gamma-synthase: Igni_1102.
3-Sulfino-L-alanine => 3-Sulfinylpyruvate. 3-Sulfino-L-alanine + 2-Oxoglutarate <=> 3-Sulfinylpyruvate + L-Glutamate (R02619, EC 2.6.1.1). Catalysed by aspartate aminotransferase: Igni_0406.
L-Cysteine <=> Mercaptopyruvate. L-Cysteine + 2-Oxoglutarate <=> Mercaptopyruvate + Glutamate (R00896, EC 2.6.1.1). Catalysed by aspartate aminotransferase: Igni_0406.
L-Cysteate <=> 3-Sulfopyruvate. L-Cysteate + 2-Oxoglutarate <=> 3-Sulfopyruvate + L-Glutamate (R02433, EC 2.6.1.1). Catalysed by aspartate aminotransferase: Igni_0406.
3-Phosphonooxypyruvate <=> 3-Phospho-D-glycerate. 3-Phospho-D-glycerate + NAD+ <=> 3-Phosphonooxypyruvate + NADH + H+ (R01513, EC 1.1.1.95). Catalysed by D-3-phosphoglycerate dehydrogenase / 2-oxoglutarate reductase: Igni_0383.
O-Phospho-L-serine => L-Cysteine. O-Phospho-L-serine + Hydrogen sulfide <=> L-Cysteine + Orthophosphate (R07274, EC 2.5.1.47). Catalysed by cysteine synthase: Igni_0580.
(2R)-3-Sulfolactate <=> 3-Sulfopyruvate. (2R)-3-Sulfolactate + NAD+ <=> 3-Sulfopyruvate + NADH + H+ (R07136, EC 1.1.1.37). Catalysed by malate dehydrogenase: Igni_1263.
